Organism: Winogradskyella eximia. Proteins placed by automatic annotation (unreviewed entries).

Sub-pathway: S-adenosyl-L-methionine from L-methionine
Step 1 of 1: methionine adenosyltransferase (EC 2.5.1.6). Genes: metK (DFQ10_106133, A0A3D9H234)
  L-methionine + ATP + H2O = S-adenosyl-L-methionine + phosphate + diphosphate [RHEA:21080]

Pathway: S-adenosyl-L-methionine biosynthesis (amino-acid biosynthesis) in Winogradskyella eximia.
